Organism: Pseudooceanicola sediminis. Proteins placed by automatic annotation (unreviewed entries).

Member: cytochrome-c oxidase (EC 7.1.1.9). Genes: ccoN (DL237_16270, A0A399IXI4), ctaD (DL237_15350, A0A399IXT2)
  4 Fe(II)-[cytochrome c] + O2 + 8 H(+)(in) = 4 Fe(III)-[cytochrome c] + 2 H2O + 4 H(+)(out) [RHEA:11436]
Other members. Genes: ccoP (DL237_16285, A0A399IZ08)

Pathway: oxidative phosphorylation (energy metabolism) in Pseudooceanicola sediminis.
